L-threonine biosynthesis in Pichia inconspicua

Class: Amino-acid biosynthesis. Proteins placed by automatic annotation (unreviewed entries).

Sub-pathway: L-threonine from L-aspartate
Step 3 of 5: homoserine dehydrogenase (EC 1.1.1.3). Genes: CANINC_001501 (A0A4T0X3Q7)
  L-homoserine + NADP(+) = L-aspartate 4-semialdehyde + NADPH + H(+) [RHEA:15761]
Step 4 of 5: homoserine kinase (EC 2.7.1.39). Genes: CANINC_002006 (A0A4T0X2P7)
  L-homoserine + ATP = O-phospho-L-homoserine + ADP + H(+) [RHEA:13985]

Not placed at a step:
Other members. Genes: CANINC_002030 (A0A4T0X3C0)
